Pflavigenum (Penicillium-GEMs): genome-scale metabolic model of Penicillium flavigenum

The model has 2506 reactions, 2960 metabolites and 1727 genes. Metabolites by compartment: CCO-CYTOSOL 2469, CCO-MIT-LUM 198, CCO-PERI-BAC 142, CCO-EXTRACELLULAR 83, CCO-IN 19, CCO-RGH-ER-LUM 17, CCO-MIT-IMEM 7, CCO-OUT 7, CCO-PEROX-MEM 6, CCO-PM-BAC-NEG 6, CCO-OUT-CCO-IN 4, CCO-GOLGI-LUM 1, CCO-CHLOR-STR 1.
The model file names no subsystems; reactions are grouped by the subsystem or pathway that their identifiers have in BiGG, VMH, KEGG or MetaCyc, so a group may be only a fragment of its pathway.

Subsystems (reactions, genes):
- Reactions with no subsystem: 2321, 1593
- Transport: 172, 143
- Exchange and demand reactions: 13, 0

Biomass reaction biomass formation: 0.04 part of biomass + 0.25 part of biomass + 0.0001 part of biomass + 0.01 part of biomass + 0.035 part of biomass + 0.45 part of biomass + 0.08 part of biomass + 104 H2O => biomass